Organism: Prevotella bivia DSM 20514. Proteins placed by automatic annotation (unreviewed entries).

Member: preQ1 synthase (EC 1.7.1.13). Genes: queF (PrebiDRAFT_2199, I4ZCA8)
  7-aminomethyl-7-carbaguanine + 2 NADP(+) = 7-cyano-7-carbaguanine + 2 NADPH + 3 H(+) [RHEA:13409]
Member: tRNA-guanosine(34) preQ1 transglycosylase (EC 2.4.2.29). Genes: tgt (PrebiDRAFT_0125, I4Z6S8)
  7-aminomethyl-7-carbaguanine + guanosine(34) in tRNA = 7-aminomethyl-7-carbaguanosine(34) in tRNA + guanine [RHEA:24104]

Pathway: tRNA-queuosine biosynthesis (trna modification) in Prevotella bivia DSM 20514.
